A KEGG organism pathway
Organism: Snodgrassella alvi (Prokaryotes > Bacteria > Betaproteobacteria > Snodgrassella)
Derived from the reference map by orthology, which does not show that the pathway is active here.
Only part of this genome's gene assignments is listed here.

## Reaction sequence 1
(1) Phosphoenolpyruvate + CO2 => Oxaloacetate. Orthophosphate + Oxaloacetate <=> H2O + Phosphoenolpyruvate + CO2 (R00345, EC 4.1.1.31). Catalysed by phosphoenolpyruvate carboxylase: SALWKB2_0198.
(2) Oxaloacetate => (S)-Malate. (S)-Malate + NAD+ <=> Oxaloacetate + NADH + H+ (R00342, EC 1.1.1.37). Catalysed by malate dehydrogenase: SALWKB2_1301.

## Reaction sequence 2 (genes listed for only part of it)
(1) CO2 + D-Ribulose 1,5-bisphosphate => 3-Phospho-D-glycerate. Reaction R00024.
(2) 3-Phospho-D-glycerate => 3-Phospho-D-glyceroyl phosphate. ATP + 3-Phospho-D-glycerate <=> ADP + 3-Phospho-D-glyceroyl phosphate (R01512, EC 2.7.2.3). Catalysed by phosphoglycerate kinase: SALWKB2_0341.
(3) 3-Phospho-D-glyceroyl phosphate => D-Glyceraldehyde 3-phosphate. D-Glyceraldehyde 3-phosphate + Orthophosphate + NAD+ <=> 3-Phospho-D-glyceroyl phosphate + NADH + H+ (R01061, EC 1.2.1.12). Catalysed by glyceraldehyde 3-phosphate dehydrogenase (phosphorylating): SALWKB2_0220.
(4) D-Glyceraldehyde 3-phosphate <=> Glycerone phosphate (R01015, EC 5.3.1.1). Catalysed by triosephosphate isomerase (TIM): SALWKB2_1900.
(5) D-Glyceraldehyde 3-phosphate + Glycerone phosphate => D-Fructose 1,6-bisphosphate. D-Fructose 1,6-bisphosphate <=> Glycerone phosphate + D-Glyceraldehyde 3-phosphate (R01068, EC 4.1.2.13). Catalysed by fructose-bisphosphate aldolase, class II: SALWKB2_1951.
(6) D-Fructose 1,6-bisphosphate => D-Fructose 6-phosphate. D-Fructose 1,6-bisphosphate + H2O <=> D-Fructose 6-phosphate + Orthophosphate (R00762, EC 3.1.3.11). Catalysed by fructose-1,6-bisphosphatase I: SALWKB2_1271.
(7) D-Fructose 6-phosphate + D-Glyceraldehyde 3-phosphate <=> D-Erythrose 4-phosphate + D-Xylulose 5-phosphate (R01067, EC 2.2.1.1). Catalysed by transketolase: SALWKB2_0329.
(8) D-Erythrose 4-phosphate + Glycerone phosphate => Sedoheptulose 1,7-bisphosphate. Sedoheptulose 1,7-bisphosphate <=> Glycerone phosphate + D-Erythrose 4-phosphate (R01829, EC 4.1.2.13). Catalysed by fructose-bisphosphate aldolase, class II: SALWKB2_1951.
(9) From the product of step 7: D-Erythrose 4-phosphate + D-Fructose 6-phosphate => Sedoheptulose 7-phosphate + D-Glyceraldehyde 3-phosphate. Sedoheptulose 7-phosphate + D-Glyceraldehyde 3-phosphate <=> D-Erythrose 4-phosphate + D-Fructose 6-phosphate (R08575, EC 2.2.1.2). Catalysed by transaldolase: SALWKB2_1706.
(10) From the product of step 8: Sedoheptulose 1,7-bisphosphate => Sedoheptulose 7-phosphate. Reaction R01845.
(11) Sedoheptulose 7-phosphate + D-Glyceraldehyde 3-phosphate <=> D-Ribose 5-phosphate + D-Xylulose 5-phosphate (R01641, EC 2.2.1.1). Catalysed by transketolase: SALWKB2_0329.
(12) D-Ribose 5-phosphate <=> D-Ribulose 5-phosphate (R01056, EC 5.3.1.6). Catalysed by ribose 5-phosphate isomerase A: SALWKB2_0672.
(13) From the product of step 11: D-Xylulose 5-phosphate => D-Ribulose 5-phosphate. D-Ribulose 5-phosphate <=> D-Xylulose 5-phosphate (R01529, EC 5.1.3.1). Catalysed by ribulose-phosphate 3-epimerase: SALWKB2_1083.
(14) D-Ribulose 5-phosphate => D-Ribulose 1,5-bisphosphate. Reaction R01523.

## Further reactions
- (S)-Malate <=> Pyruvate + CO2. (S)-Malate + NADP+ <=> Pyruvate + CO2 + NADPH + H+ (R00216, EC 1.1.1.40). Catalysed by malate dehydrogenase (oxaloacetate-decarboxylating)(NADP+): SALWKB2_0748.

The pathway described above: Carbon fixation in photosynthetic organisms - Snodgrassella alvi
KEGG pathway salv00710
Class: Metabolism > Energy metabolism

## Modules complete in this genome
- CAM (Crassulacean acid metabolism), dark (M00168)
